Glycogen biosynthesis in Salegentibacter flavus

Class: Glycan biosynthesis. Proteins placed by automatic annotation (unreviewed entries).

Member: starch synthase (EC 2.4.1.21). Genes: glgA (SAMN05660413_01966, A0A1I5ANV8)
  [(1->4)-alpha-D-glucosyl](n) + ADP-alpha-D-glucose = [(1->4)-alpha-D-glucosyl](n+1) + ADP + H(+) [RHEA:18189]
Other members. Genes: glgB (SAMN05660413_01968, A0A1I5ANJ1)
